Recognition of fungal and bacterial pathogens and immunity response

Organism: Olea europaea var. sylvestris
Source: Plant Reactome R-OES-9611432; GO: response to stress (GO:0006950)

Inferred computationally, by protein orthology, from the curated rice pathway; names of forms and residue numbers follow that pathway's proteins.

Parent pathway: Responses to stimuli: biotic stimuli and stresses

Steps (the source gives no order; links and order are inferred where one step's product is used by another):

Step 1: dephosphorylation of Rac1:GTP
GDP [cytosol] + Rac1GTPase:GTP [plasma membrane] → GTP [cytosol] + Rac1GTPase:GDP [plasma membrane]
Activators (+): Homologues of SPIN6 [nucleoplasm]
Where:
  Rac1GTPase:GTP = complex of Homologues of RAC1
  Homologues of RAC1 = any of RAC1 (OE9A057907), RAC1 (OE9A116813), RAC1 (OE9A075524)
  Rac1GTPase:GDP = complex of Homologues of RAC1, GDP
  Homologues of SPIN6 = any of OE9A046321, OE9A070189, OE9A105657, OE9A121745
Followed by: step 2, step 3, step 4, step 5, step 6

Step 2: Fungal recognition by LYP6 step 3: activation of Rac1
GTP [cytosol] + Rac1GTPase:GDP [plasma membrane] → GDP [cytosol] + Rac1GTPase:GTP [plasma membrane]
Catalysed by: chitin:LYP6:phospho-CERK1:RacGEF1 [plasma membrane], guanyl-nucleotide exchange factor activity
Where:
  chitin:LYP6:phospho-CERK1:RacGEF1 = complex of chitin:LYP6, Homologues of phosphorylated-CERK1, Ghost homologue of RacGEF1
  chitin:LYP6 = complex of Ghost homologue of LYP6, chitin (from fungal pathogen)
  chitin (from fungal pathogen) = complex of GlcNAc
  GlcNAc = aldehydo-N-acetyl-D-glucosamine
  Homologues of phosphorylated-CERK1 = any of phospho-phosphorylated-CERK1 (OE9A088195), phospho-phosphorylated-CERK1 (OE9A097482)
  phospho-phosphorylated-CERK1 (OE9A088195): with phosphorylated residue
  phospho-phosphorylated-CERK1 (OE9A097482): with phosphorylated residue

Step 3: Fungal recognition by LYP4 step 3: activation of Rac1
GTP [cytosol] + Rac1GTPase:GDP [plasma membrane] → GDP [cytosol] + Rac1GTPase:GTP [plasma membrane]
Catalysed by: chitin:LYP4:phospho-CERK1:RacGEF1 [plasma membrane], guanyl-nucleotide exchange factor activity
Where:
  chitin:LYP4:phospho-CERK1:RacGEF1 = complex of chitin:LYP4, Homologues of phosphorylated-CERK1, Ghost homologue of RacGEF1
  chitin:LYP4 = complex of Ghost homologue of LYP4, chitin (from fungal pathogen)

Step 4: Fungal recognition Step 3: activation of Rac1 by Chitin: CEBiP:-phospho-CERK1:RacGEF1
GTP [cytosol] + 2 Rac1GTPase:GDP [plasma membrane] → GDP [cytosol] + Rac1GTPase:GTP [plasma membrane]
Catalysed by: Chitin:CEBiP:PhosCERK1:RacGEF1 [plasma membrane], guanyl-nucleotide exchange factor activity
Where:
  Chitin:CEBiP:PhosCERK1:RacGEF1 = complex of Ghost homologue of RacGEF1, Homologues of phosphorylated-CERK1, 2xCEBiP:Chitin
  2xCEBiP:Chitin = complex of 2 Ghost homologue of CEBiP, chitin (from fungal pathogen)

Step 5: Bacterial pathogen recognition by LYP4 step 3: activation of Rac1
GTP [cytosol] + Rac1GTPase:GDP [plasma membrane] → GDP [cytosol] + Rac1GTPase:GTP [plasma membrane]
Catalysed by: peptidoglycan:LYP4:Phospho-CERK1:RacGEF1: [plasma membrane], guanyl-nucleotide exchange factor activity
Where:
  peptidoglycan:LYP4:Phospho-CERK1:RacGEF1: = complex of peptidoglycan:LYP4, Homologues of phosphorylated-CERK1, Ghost homologue of RacGEF1
  peptidoglycan:LYP4 = complex of Ghost homologue of LYP4, Peptidoglycan (from bacterial pathogen)
  Peptidoglycan (from bacterial pathogen) = complex of peptidoglycan
  peptidoglycan (as a complex) = complex of peptidoglycan

Step 6: Bacterial recognition by LYP6 step3:activation of Rac1 by LYP6:phospho-CERK1:RacGEF1
GTP [cytosol] + Rac1GTPase:GDP [plasma membrane] → GDP [cytosol] + Rac1GTPase:GTP [plasma membrane]
Catalysed by: peptidoglycan:LYP6:phospho-CERK1:RacGEF1: [plasma membrane], GTP-dependent protein kinase activity (EC 2.7.11)
Where:
  peptidoglycan:LYP6:phospho-CERK1:RacGEF1: = complex of peptidoglycan:LYP6, Homologues of phosphorylated-CERK1, Ghost homologue of RacGEF1
  peptidoglycan:LYP6 = complex of Ghost homologue of LYP6, Peptidoglycan (from bacterial pathogen)

Step 7: phosphorylation of SPL11
Homologues of SPL11 → Homologues of phosphorylated-SPL11
Compartment: nucleoplasm
Catalysed by: Homologues of SPIN6, protein kinase activity
Where:
  Homologues of SPL11 = any of SPL11 (OE9A109740), SPL11 (OE9A012097), SPL11 (OE9A089669), SPL11 (OE9A106535)
  Homologues of phosphorylated-SPL11 = any of phospho-phosphorylated-SPL11 (OE9A109740), phospho-phosphorylated-SPL11 (OE9A012097), phospho-phosphorylated-SPL11 (OE9A089669), phospho-phosphorylated-SPL11 (OE9A106535)
  phospho-phosphorylated-SPL11 (OE9A109740): with phosphorylated residue
  phospho-phosphorylated-SPL11 (OE9A012097): with phosphorylated residue
  phospho-phosphorylated-SPL11 (OE9A089669): with phosphorylated residue
  phospho-phosphorylated-SPL11 (OE9A106535): with phosphorylated residue
Followed by: step 8

Step 8: ubiquitination of SPIN6
Homologues of SPIN6 → Homologues of SPIN6 ubi
Compartment: nucleoplasm
Catalysed by: Homologues of phosphorylated-SPL11, ubiquitin-ubiquitin ligase activity
Where:
  Homologues of SPIN6 ubi = any of OE9A046321 {ubiquitinylated lysine}, OE9A070189 {ubiquitinylated lysine}, OE9A105657 {ubiquitinylated lysine}, OE9A121745 {ubiquitinylated lysine}

Step 9: Superoxide dismutase cytosol
H+ + O2.- → O2 + H2O2
Compartment: cytosol
Catalysed by: Homologues of copper/zinc superoxide dismutase, superoxide dismutase copper chaperone activity
Where:
  O2.- = superoxide
  Homologues of copper/zinc superoxide dismutase = any of OE9A068806, OE9A101614, OE9A103554
Leads on, in another pathway, to: Catalase cytosol (in Removal of superoxide radicals)

Members (16): OE9A012097, OE9A046321, OE9A057907, OE9A068806, OE9A070189, OE9A075524, OE9A088195, OE9A089669, OE9A097482, OE9A101614, OE9A103554, OE9A105657, OE9A106535, OE9A109740, OE9A116813, OE9A121745